Organism: Natrialba taiwanensis DSM 12281. Proteins placed by automatic annotation (unreviewed entries).

Sub-pathway: L-serine from 3-phospho-D-glycerate
Step 1 of 3: phosphoglycerate dehydrogenase (EC 1.1.1.95). Genes: C484_16079 (L9ZQV9)
  (2R)-3-phosphoglycerate + NAD(+) = 3-phosphooxypyruvate + NADH + H(+) [RHEA:12641]

Not placed at a step:
Other members. Genes: C484_16054 (L9ZQV3)

Pathway: L-serine biosynthesis (amino-acid biosynthesis) in Natrialba taiwanensis DSM 12281.
